L-lysine degradation via saccharopine pathway in Colletotrichum incanum

Class: Amino-acid degradation. Proteins placed by automatic annotation (unreviewed entries).

Other members. Genes: CI238_04930 (A0A162Q6G2), CI238_01836 (A0A167B1N6)
